D-ribose degradation in Cladophialophora carrionii

Class: Carbohydrate metabolism. Proteins placed by automatic annotation (unreviewed entries).

Sub-pathway: D-ribose 5-phosphate from beta-D-ribopyranose
Step 2 of 2: ribokinase (EC 2.7.1.15). Genes: RBK1 (CLCR_10468, A0A1C1CVA9)
  D-ribose + ATP = D-ribose 5-phosphate + ADP + H(+) [RHEA:13697]
